Protein lipoylation via endogenous pathway in Brucella gallinifaecis

Class: Protein modification. Proteins placed by automatic annotation (unreviewed entries).

Sub-pathway: protein N(6)-(lipoyl)lysine from octanoyl-[acyl-carrier-protein]
Step 1 of 2: lipoyl(octanoyl) transferase (EC 2.3.1.181). Genes: lipB (FHY56_01820, A0A502BVL4)
  octanoyl-[ACP] + L-lysyl-[protein] = N(6)-octanoyl-L-lysyl-[protein] + holo-[ACP] + H(+) [RHEA:17665]
Step 2 of 2: lipoyl synthase (EC 2.8.1.8). Genes: lipA (FHY56_07540, A0A502BPP4)
  [[Fe-S] cluster scaffold protein carrying a second [4Fe-4S](2+) cluster] + N(6)-octanoyl-L-lysyl-[protein] + 2 oxidized [2Fe-2S]-[ferredoxin] + 2 S-adenosyl-L-methionine + 4 H(+) = [[Fe-S] cluster scaffold protein] + N(6)-[(R)-dihydrolipoyl]-L-lysyl-[protein] + 4 Fe(3+) + 2 hydrogen sulfide + 2 5'-deoxyadenosine + 2 L-methionine + 2 reduced [2Fe-2S]-[ferredoxin] [RHEA:16585]
